Organism: Jannaschia aquimarina. Proteins placed by automatic annotation (unreviewed entries).

Other members. Genes: efp (jaqu_20410, A0A0D1EHF9)

Pathway: polypeptide chain elongation (protein biosynthesis) in Jannaschia aquimarina.
